MapMan bin: Amino acid metabolism > biosynthesis > glutamate family > glutamate-derived amino acids > ornithine > N-acetylglutamate kinase
Species: Aegilops tauschii
Database: MapMan bin assignment (PLAZA 5.0)
Identifier: 4.1.1.1.1.2
Parent bin: Amino acid metabolism > biosynthesis > glutamate family > glutamate-derived amino acids > ornithine

Genes assigned to this bin (2):
- AET2Gv20918100
- AET6Gv20649400
